Organism: Daucus carota subsp. Sativus
Source: CarrotCyc enzyme list, placed on PMN pathways by enzyme name (computationally predicted pathway/genome database)

Reactions in order:
1. S-adenosyl-L-methionine + trans-resveratrol => 3-methoxy-4',5-dihydroxy-trans-stilbene + S-adenosyl-L-homocysteine + H+
   enzyme: resveratrol O-methyltransferase, encoded by DCAR_024468
2. S-adenosyl-L-methionine + 3-methoxy-4',5-dihydroxy-trans-stilbene => pterostilbene + S-adenosyl-L-homocysteine + H+
   enzyme: 3-methoxy-4',5-dihydroxy-trans-stilbene methyltransferase, encoded by DCAR_024468

Genes (1): DCAR_024468

Pathway name: pterostilbene biosynthesis

Identifier: PWY-6665
Pathway class: Stilbene Biosynthesis
Linked pathways: trans-resveratrol -> resveratrol biosynthesis
Expected taxonomic range: Viridiplantae
Expected taxonomic range: Viridiplantae
References: PMID 18799660, 21116625, 21056131, 20807001

Summary (from the reference record of this pathway):
The compound pterostilbene is a stilbene produced by a number of plants as a defense response compound. Its localization varies in different plant species, it is commonly found in leaves and fruits such as Vitis vinifera and blueberries, in the heartwood of sandalwood trees, and in barks of Guibourtia tessmanii [PMID 12150803]. pterostilbene has been subjected to a number of pharmacological studies because of their known medicinal properties in folk medicine. Its chemical structure is very similar to resveratrol, but because of its double methylated nature it carries higher bioavailability [PMID 21116625], and thus has a higher transport rate into cells. Based on animal studies, pterostilbene has been shown to be effective as an antineoplastic [PMID 21056131] antiinflammatory as well as anti-oxidant agent and all these properties are reviewed in this monograph [PMID 20807001]. In this pathway, the methyltransferase enzymes responsible for the formation of pterostilbene from the precursor resveratrol via resveratrol monomethyl ether has been cloned [PMID 18799660].
